FAD biosynthesis in Niabella soli DSM 19437

Class: Cofactor biosynthesis. Proteins placed by automatic annotation (unreviewed entries).

Sub-pathway: FAD from FMN
Step 1 of 1: FAD synthase (EC 2.7.7.2); riboflavin kinase (EC 2.7.1.26). Genes: NIASO_04805 (W0EV84)
  FMN + ATP + H(+) = FAD + diphosphate [RHEA:17237]
  riboflavin + ATP = FMN + ADP + H(+) [RHEA:14357]
